# Glycolysis / Gluconeogenesis - Nostocoides sp. HKS02
KEGG pathway teh00010
Organism: Nostocoides sp. HKS02 (Prokaryotes > Bacteria > Actinomycetota > Nostocoides)
Projected from a reference pathway through KEGG orthologs, so not all of it need apply to this organism.
Class: Metabolism > Carbohydrate metabolism

Glycolysis (Embden-Meyerhof pathway), glucose => pyruvate (module M00001, partly present)
1) alpha-D-Glucose => alpha-D-Glucose 6-phosphate. ATP + alpha-D-Glucose <=> ADP + alpha-D-Glucose 6-phosphate (R01786, EC 2.7.1.2). Catalysed by glucokinase: GKE56_06380, GKE56_06385. Alternatively: Polyphosphate + alpha-D-Glucose <=> Polyphosphate + alpha-D-Glucose 6-phosphate (R02189, EC 2.7.1.63). Catalysed by polyphosphate glucokinase: GKE56_03030.
2) alpha-D-Glucose 6-phosphate <=> D-Fructose 6-phosphate (R13199, EC 5.3.1.9). Catalysed by glucose-6-phosphate isomerase: GKE56_04075.
3) D-Fructose 6-phosphate => D-Fructose 1,6-bisphosphate. Reaction R00756 or R05805. No gene is listed for this step.
4) D-Fructose 1,6-bisphosphate <=> Glycerone phosphate + D-Glyceraldehyde 3-phosphate (R01068, EC 4.1.2.13). Catalysed by fructose-bisphosphate aldolase, class II: fbaA (GKE56_13695).
5) Glycerone phosphate <=> D-Glyceraldehyde 3-phosphate. D-Glyceraldehyde 3-phosphate <=> Glycerone phosphate (R01015, EC 5.3.1.1). Catalysed by triosephosphate isomerase (TIM): GKE56_04045.
6) D-Glyceraldehyde 3-phosphate <=> 3-Phospho-D-glyceroyl phosphate. D-Glyceraldehyde 3-phosphate + Orthophosphate + NAD+ <=> 3-Phospho-D-glyceroyl phosphate + NADH + H+ (R01061, EC 1.2.1.12). Catalysed by glyceraldehyde 3-phosphate dehydrogenase (phosphorylating): gap (GKE56_04035).
7) 3-Phospho-D-glyceroyl phosphate <=> 3-Phospho-D-glycerate. ATP + 3-Phospho-D-glycerate <=> ADP + 3-Phospho-D-glyceroyl phosphate (R01512, EC 2.7.2.3). Catalysed by phosphoglycerate kinase: pgk (GKE56_04040).
8) 3-Phospho-D-glycerate <=> 2-Phospho-D-glycerate. 2-Phospho-D-glycerate <=> 3-Phospho-D-glycerate (R01518, EC 5.4.2.11). Catalysed by 2,3-bisphosphoglycerate-dependent phosphoglycerate mutase: GKE56_14785.
9) 2-Phospho-D-glycerate <=> Phosphoenolpyruvate. Reaction R00658. No gene is listed for this step.
10) Phosphoenolpyruvate => Pyruvate. ATP + Pyruvate <=> ADP + Phosphoenolpyruvate (R00200, EC 2.7.1.40). Catalysed by pyruvate kinase: pyk (GKE56_03680).

Gluconeogenesis, oxaloacetate => fructose-6P (module M00003, partly present)
1) Oxaloacetate => Phosphoenolpyruvate. GTP + Oxaloacetate <=> GDP + Phosphoenolpyruvate + CO2 (R00431, EC 4.1.1.32). Catalysed by phosphoenolpyruvate carboxykinase (GTP): GKE56_12150. Alternatively: ITP + Oxaloacetate <=> IDP + Phosphoenolpyruvate + CO2 (R00726, EC 4.1.1.32). Catalysed by phosphoenolpyruvate carboxykinase (GTP): GKE56_12150.
2) Phosphoenolpyruvate <=> 2-Phospho-D-glycerate. Reaction R00658. No gene is listed for this step.
3) 2-Phospho-D-glycerate <=> 3-Phospho-D-glycerate. Reaction R01518 (GKE56_14785), as in step 8 of module M00001.
4) 3-Phospho-D-glycerate <=> 3-Phospho-D-glyceroyl phosphate. Reaction R01512 (pgk), as in step 7 of module M00001.
5) 3-Phospho-D-glyceroyl phosphate <=> D-Glyceraldehyde 3-phosphate. Reaction R01061 (gap), as in step 6 of module M00001.
6) D-Glyceraldehyde 3-phosphate <=> Glycerone phosphate. Reaction R01015 (GKE56_04045), as in step 5 of module M00001.
7) Glycerone phosphate + D-Glyceraldehyde 3-phosphate <=> D-Fructose 1,6-bisphosphate. Reaction R01068 (fbaA), as in step 4 of module M00001.
8) D-Fructose 1,6-bisphosphate => D-Fructose 6-phosphate. D-Fructose 1,6-bisphosphate + H2O <=> D-Fructose 6-phosphate + Orthophosphate (R00762, EC 3.1.3.11). Catalysed by fructose-1,6-bisphosphatase II: glpX (GKE56_10160).

Further reactions
* Pyruvate <=> Acetyl-CoA. 2 Reduced ferredoxin + Acetyl-CoA + CO2 + 2 H+ <=> 2 Oxidized ferredoxin + Pyruvate + CoA (R01196, EC 1.2.7.11). Catalysed by 2-oxoglutarate/2-oxoacid ferredoxin oxidoreductase subunit alpha: GKE56_10770; 2-oxoglutarate/2-oxoacid ferredoxin oxidoreductase subunit beta: GKE56_10775.
* Pyruvate + Thiamin diphosphate => 2-(alpha-Hydroxyethyl)thiamine diphosphate. Pyruvate + Thiamin diphosphate <=> 2-(alpha-Hydroxyethyl)thiamine diphosphate + CO2 (R00014, EC 1.2.4.1). Catalysed by pyruvate dehydrogenase E1 component: aceE (GKE56_02880).
* 2-(alpha-Hydroxyethyl)thiamine diphosphate + Enzyme N6-(lipoyl)lysine <=> [Dihydrolipoyllysine-residue acetyltransferase] S-acetyldihydrolipoyllysine + Thiamin diphosphate (R03270, EC 1.2.4.1). Catalysed by pyruvate dehydrogenase E1 component: aceE.
* Enzyme N6-(dihydrolipoyl)lysine <=> Enzyme N6-(lipoyl)lysine. Enzyme N6-(dihydrolipoyl)lysine + NAD+ <=> Enzyme N6-(lipoyl)lysine + NADH + H+ (R07618, EC 1.8.1.4). Catalysed by dihydrolipoyl dehydrogenase: lpdA (GKE56_02290), lpdA (GKE56_06635).
* alpha-D-Glucose <=> beta-D-Glucose (R01602, EC 5.1.3.3). Catalysed by aldose 1-epimerase: GKE56_15200.
* beta-D-Glucose => beta-D-Glucose 6-phosphate. ATP + beta-D-Glucose <=> ADP + beta-D-Glucose 6-phosphate (R01600, EC 2.7.1.2). Catalysed by glucokinase: GKE56_06380, GKE56_06385.
* beta-D-Glucose => beta-D-Glucose 6-phosphate. Polyphosphate + beta-D-Glucose <=> Polyphosphate + beta-D-Glucose 6-phosphate (R02187, EC 2.7.1.63). Catalysed by polyphosphate glucokinase: GKE56_03030.
* alpha-D-Glucose 6-phosphate <=> beta-D-Glucose 6-phosphate (R02739, EC 5.3.1.9). Catalysed by glucose-6-phosphate isomerase: GKE56_04075.
* alpha-D-Glucose 6-phosphate <=> beta-D-Fructose 6-phosphate (R02740, EC 5.3.1.9). Catalysed by glucose-6-phosphate isomerase: GKE56_04075.
* D-Fructose 6-phosphate <=> D-Fructose 1,6-bisphosphate. Diphosphate + D-Fructose 6-phosphate <=> Orthophosphate + D-Fructose 1,6-bisphosphate (R00764, EC 2.7.1.90). Catalysed by diphosphate-dependent phosphofructokinase: GKE56_11835.
* Pyruvate <=> Phosphoenolpyruvate. ATP + Pyruvate + H2O <=> AMP + Phosphoenolpyruvate + Orthophosphate (R00199, EC 2.7.9.2). Catalysed by pyruvate, water dikinase: ppsA (GKE56_15770).
* Acetate => Acetyl-CoA. ATP + Acetate + CoA <=> AMP + Diphosphate + Acetyl-CoA (R00235, EC 6.2.1.1). Catalysed by acetyl-CoA synthetase: acs (GKE56_11645), GKE56_11830.
* Acetaldehyde <=> Acetate. Acetaldehyde + NAD+ + H2O <=> Acetate + NADH + H+ (R00710, EC 1.2.1.3). Catalysed by aldehyde dehydrogenase (NAD+): GKE56_00430.
* Ethanol <=> Acetaldehyde. Ethanol + NADP+ <=> Acetaldehyde + NADPH + H+ (R00746, EC 1.1.1.2). Catalysed by alcohol dehydrogenase (NADP+): GKE56_09705.
* D-Glucose 1-phosphate <=> alpha-D-Glucose 6-phosphate (R00959, EC 5.4.2.2). Catalysed by phosphoglucomutase: GKE56_01395.
